One subsystem of 49283.16 (emmamglass/ProbioticsAndWomensHealth), a genome-scale metabolic model of Paenibacillus thiaminolyticus: 7 reactions and 10 genes.
The model file names no subsystems; reactions are grouped by the subsystem or pathway that their identifiers have in BiGG, VMH, KEGG or MetaCyc, so a group may be only a fragment of its pathway.
Gene identifiers with a prefix, such as pmq:PM3016_503, appear to be sequence matches in KEGG and can belong to other species.

1. S-Adenosyl-L-Methionine:Malonyl-Coa O-Methyltransferase, EC 2.1.1.197
   S-Adenosyl-L-methionine + Malonyl-CoA ⇌ Malonyl-CoA methyl ester + S-Adenosyl-homocysteine  (cytosol)
   Genes: pmq:PM3016_503 or vni:VIBNI_A2316 or gem:GM21_3428 or lgt:E4T54_09890

2. 6-Carboxyhexanoyl-Coa:L-Alanine C-Carboxyhexanoyltransferase (Decarboxylating), EC 2.3.1.47
   Pimeloyl-CoA + L-Alanine + H+ ⇌ 8-Amino-7-oxononanoate + CoA + CO2  (cytosol)
   Genes: pms:KNP414_00575

3. 7,8-diaminonanoate transaminase, EC 2.6.1.62
   S-Adenosyl-L-methionine + 8-Amino-7-oxononanoate ⇌ 7-8-Diaminononanoate + S-Adenosyl-4-methylthio-2-oxobutanoate  (cytosol)
   Genes: pmq:PM3016_465

4. 7,8-Diaminononanoate:carbon-dioxide cyclo-ligase, EC 6.3.3.3
   ATP + CO2 + 7-8-Diaminononanoate → Dethiobiotin + ADP + Phosphate + 3 H+  (cytosol)
   Genes: sgl:SG1466 or pnp:IJ22_38750

5. Pimelyl-[Acyl-Carrier Protein] Methyl Ester Hydrolase, EC 3.1.1.85
   O-[S-(6-methoxycarbonylhexanoyl)pantetheine-4'-phosphoryl]-L-serine(1-) residue + H2O ⇌ 7-Hydroxy-7-oxoheptanoyl-[acyl-carrier protein] + Methanol  (cytosol)
   Genes: ppsc:EHS13_28655

6. Biotin:CoA ligase (AMP-forming), EC 6.2.1.11, 6.3.4.10, 6.3.4.11
   BIOT + ATP → Biotinyl-5-AMP + PPi  (cytosol)
   Genes: pswu:SY83_18415

7. Biotinyl-5'-AMP:apo-[carboxylase] ligase (AMP-forming), EC 6.3.4.10, 6.3.4.11, 6.3.4.15
   Apo-[carboxylase] + Biotinyl-5-AMP ⇌ AMP + 2 H+ + Holo-[carboxylase]  (cytosol)
   Genes: pswu:SY83_18415

Genes: pmq:PM3016_503, vni:VIBNI_A2316, gem:GM21_3428, lgt:E4T54_09890, pms:KNP414_00575, ppsc:EHS13_28655, pmq:PM3016_465, sgl:SG1466, pnp:IJ22_38750, pswu:SY83_18415

Subsystem: Biotin metabolism